# Cell cycle organisation > mitosis and meiosis > meiotic recombination > meiotic double strand break processing > ssDNA endonuclease (COM1/SAE2)

Organism: Utricularia gibba
Source: MapMan bin assignment (PLAZA 5.0)

Genes assigned to this bin (2):
- unitig_8.g3859
- unitig_8.g3860

Identifier: 13.3.5.3.3
Parent bin: Cell cycle organisation > mitosis and meiosis > meiotic recombination > meiotic double strand break processing
